Lipoprotein biosynthesis (signal peptide cleavage) in Pedobacter jejuensis

Class: Protein modification. Proteins placed by automatic annotation (unreviewed entries).

Other members. Genes: lspA (D7004_18515, A0A3N0BN74), lspA (D7004_14535, A0A3N0BS37)
